A KEGG organism pathway
Organism: Methylacidiphilum infernorum (Prokaryotes > Bacteria > Verrucomicrobiota > Methylacidiphilum)
Genes are placed on KEGG's reference pathway by orthology. The organism may not use every step.

## Reactions
- Acyl-carrier protein + Long-chain fatty acid <=> Long-chain acyl-[acyl-carrier protein]. ATP + Long-chain fatty acid + Acyl-carrier protein <=> AMP + Diphosphate + Long-chain acyl-[acyl-carrier protein] (R01406, EC 6.2.1.20). Catalysed by acyl-[acyl-carrier-protein]-phospholipid O-acyltransferase / long-chain-fatty-acid--[acyl-carrier-protein] ligase: caiC (Minf_1750).
- Primary alcohol <=> Aldehyde. Primary alcohol + NAD+ <=> Aldehyde + NADH + H+ (R00623, EC 1.1.1.1). Catalysed by alcohol dehydrogenase, propanol-preferring: adhP (Minf_0269), adhP (Minf_1850).
- Oxidized rubredoxin => Reduced rubredoxin. 2 Reduced rubredoxin + NAD+ + H+ <=> 2 Oxidized rubredoxin + NADH (R02000, EC 1.18.1.3). Catalysed by 3-phenylpropionate/trans-cinnamate dioxygenase ferredoxin reductase component: hcaD (Minf_1287).

The pathway described above: Fatty acid degradation - Methylacidiphilum infernorum
KEGG pathway min00071
Class: Metabolism > Lipid metabolism
